Homologous recombination - Pseudomonas nunensis
KEGG pathway pnb03440
Organism: Pseudomonas nunensis (Prokaryotes > Bacteria > other Gammaproteobacteria > Pseudomonas)
Genes are placed on KEGG's reference pathway by orthology. The organism may not use every step.
Only part of this genome's gene assignments is listed here.
Class: Genetic Information Processing > Replication and repair

## Genes
pnp (NK667_23215): polyribonucleotide nucleotidyltransferase [K00962; EC 2.7.7.8]
ruvC (NK667_02225): crossover junction endodeoxyribonuclease RuvC [K01159; EC 3.1.21.10]
dnaB (NK667_24440): replicative DNA helicase [K02314; EC 5.6.2.3]
dnaG (NK667_30360): DNA primase [K02316; EC 2.7.7.101]
polA (NK667_26950): DNA polymerase I [K02335; EC 2.7.7.7]
dnaE (NK667_21555): DNA polymerase III subunit alpha [K02337; EC 2.7.7.7]
dnaN (NK667_27300): DNA polymerase III subunit beta [K02338; EC 2.7.7.7]
NK667_22185: DNA polymerase III subunit chi [K02339; EC 2.7.7.7]
holA (NK667_31580): DNA polymerase III subunit delta [K02340; EC 2.7.7.7]
NK667_03595: DNA polymerase III subunit delta' [K02341; EC 2.7.7.7]
dnaQ (NK667_13635): DNA polymerase III subunit epsilon [K02342; EC 2.7.7.7]
NK667_30155: 3'-5' exonuclease [K02342; EC 2.7.7.7]
NK667_31785: 3'-5' exonuclease [K02342; EC 2.7.7.7]
dnaX (NK667_17760): DNA polymerase III subunit gamma\/tau [K02343; EC 2.7.7.7]
NK667_30895: single-stranded DNA-binding protein [K03111]
NK667_13485: AAA family ATPase [K03546]
NK667_13480: exonuclease SbcCD subunit D C-terminal domain-containing protein [K03547]
ruvA (NK667_02230): Holliday junction branch migration protein RuvA [K03550]
ruvB (NK667_02235): Holliday junction branch migration DNA helicase RuvB [K03551; EC 5.6.2.4]
recA (NK667_21255): recombinase RecA [K03553]
recX (NK667_21250): recombination regulator RecX [K03565]
recD (NK667_23635): exodeoxyribonuclease V subunit alpha [K03581; EC 3.1.11.5]
recB (NK667_23640): exodeoxyribonuclease V subunit beta [K03582; EC 3.1.11.5]
recC (NK667_23645): exodeoxyribonuclease V subunit gamma [K03583; EC 3.1.11.5]
recO (NK667_22145): DNA repair protein RecO [K03584]
recF (NK667_27295): DNA replication\/repair protein RecF [K03629]
recN (NK667_23335): DNA repair protein RecN [K03631]
NK667_16300: DEAD\/DEAH box helicase [K03654; EC 5.6.2.4]
recQ (NK667_19610): DNA helicase RecQ [K03654; EC 5.6.2.4]
NK667_25840: RecQ family ATP-dependent DNA helicase [K03654; EC 5.6.2.4]
NK667_24040: putative DNA binding domain-containing protein [K03655; EC 5.6.2.4]
recG (NK667_28210): ATP-dependent DNA helicase RecG [K03655; EC 5.6.2.4]
NK667_04765: UvrD-helicase domain-containing protein [K03657; EC 5.6.2.4]
NK667_10955: UvrD-helicase domain-containing protein [K03657; EC 5.6.2.4]
NK667_14895: AAA family ATPase [K03657; EC 5.6.2.4]
uvrD (NK667_27785): DNA helicase II [K03657; EC 5.6.2.4]
NK667_25180: primosomal protein N' [K04066; EC 5.6.2.4]
recR (NK667_17745): recombination mediator RecR [K06187]
recJ (NK667_21960): single-stranded-DNA-specific exonuclease RecJ [K07462; EC 3.1.-.-]
